Lysine biosynthesis - Acinetobacter bereziniae
KEGG pathway aber00300
Organism: Acinetobacter bereziniae (Prokaryotes > Bacteria > other Gammaproteobacteria > Acinetobacter)
Derived from the reference map by orthology, which does not show that the pathway is active here.
Class: Metabolism > Amino acid metabolism

Lysine biosynthesis, succinyl-DAP pathway, aspartate => lysine (module M00016, complete in this genome):
Step 1: L-Aspartate => 4-Phospho-L-aspartate. ATP + L-Aspartate <=> ADP + 4-Phospho-L-aspartate (R00480, EC 2.7.2.4). Catalysed by aspartate kinase: BSR55_08575.
Step 2: 4-Phospho-L-aspartate => L-Aspartate 4-semialdehyde. L-Aspartate 4-semialdehyde + Orthophosphate + NADP+ <=> 4-Phospho-L-aspartate + NADPH + H+ (R02291, EC 1.2.1.11). Catalysed by aspartate-semialdehyde dehydrogenase: BSR55_18800.
Step 3: L-Aspartate 4-semialdehyde => (2S,4S)-4-Hydroxy-2,3,4,5-tetrahydrodipicolinate. L-Aspartate 4-semialdehyde + Pyruvate <=> (2S,4S)-4-Hydroxy-2,3,4,5-tetrahydrodipicolinate + H2O (R10147, EC 4.3.3.7). Catalysed by 4-hydroxy-tetrahydrodipicolinate synthase: BSR55_07880, BSR55_10815, BSR55_20785.
Step 4: (2S,4S)-4-Hydroxy-2,3,4,5-tetrahydrodipicolinate => 2,3,4,5-Tetrahydrodipicolinate. 2,3,4,5-Tetrahydrodipicolinate + NAD+ + H2O <=> (2S,4S)-4-Hydroxy-2,3,4,5-tetrahydrodipicolinate + NADH + H+ (R04198, EC 1.17.1.8). Catalysed by 4-hydroxy-tetrahydrodipicolinate reductase: BSR55_07595, BSR55_20920. Alternatively: 2,3,4,5-Tetrahydrodipicolinate + NADP+ + H2O <=> (2S,4S)-4-Hydroxy-2,3,4,5-tetrahydrodipicolinate + NADPH + H+ (R04199, EC 1.17.1.8). Catalysed by 4-hydroxy-tetrahydrodipicolinate reductase: BSR55_07595, BSR55_20920.
Step 5: 2,3,4,5-Tetrahydrodipicolinate => N-Succinyl-2-L-amino-6-oxoheptanedioate. Succinyl-CoA + 2,3,4,5-Tetrahydrodipicolinate + H2O <=> CoA + N-Succinyl-2-L-amino-6-oxoheptanedioate (R04365, EC 2.3.1.117). Catalysed by 2,3,4,5-tetrahydropyridine-2,6-dicarboxylate N-succinyltransferase: BSR55_15180.
Step 6: N-Succinyl-2-L-amino-6-oxoheptanedioate <=> N-Succinyl-LL-2,6-diaminoheptanedioate. N-Succinyl-LL-2,6-diaminoheptanedioate + 2-Oxoglutarate <=> N-Succinyl-2-L-amino-6-oxoheptanedioate + L-Glutamate (R04475, EC 2.6.1.17). Catalysed by acetylornithine/N-succinyldiaminopimelate aminotransferase: BSR55_08385, BSR55_16520; N-succinyldiaminopimelate aminotransferase: BSR55_09075.
Step 7: N-Succinyl-LL-2,6-diaminoheptanedioate => LL-2,6-Diaminoheptanedioate. N-Succinyl-LL-2,6-diaminoheptanedioate + H2O <=> Succinate + LL-2,6-Diaminoheptanedioate (R02734, EC 3.5.1.18). Catalysed by succinyl-diaminopimelate desuccinylase: BSR55_17640.
Step 8: LL-2,6-Diaminoheptanedioate <=> meso-2,6-Diaminoheptanedioate (R02735, EC 5.1.1.7). Catalysed by diaminopimelate epimerase: BSR55_05385.
Step 9: meso-2,6-Diaminoheptanedioate => L-Lysine. meso-2,6-Diaminoheptanedioate <=> L-Lysine + CO2 (R00451, EC 4.1.1.20). Catalysed by diaminopimelate decarboxylase: BSR55_05380.

Further reactions:
  meso-2,6-Diaminoheptanedioate => UDP-N-acetylmuramoyl-L-alanyl-gamma-D-glutamyl-meso-2,6-diaminopimelate. ATP + UDP-N-acetylmuramoyl-L-alanyl-D-glutamate + meso-2,6-Diaminoheptanedioate <=> ADP + Orthophosphate + UDP-N-acetylmuramoyl-L-alanyl-gamma-D-glutamyl-meso-2,6-diaminopimelate (R02788, EC 6.3.2.13). Catalysed by UDP-N-acetylmuramoyl-L-alanyl-D-glutamate--2,6-diaminopimelate ligase: BSR55_01605.
  UDP-N-acetylmuramoyl-L-alanyl-gamma-D-glutamyl-meso-2,6-diaminopimelate => UDP-N-acetylmuramoyl-L-alanyl-D-glutamyl-6-carboxy-L-lysyl-D-alanyl-D-alanine. ATP + UDP-N-acetylmuramoyl-L-alanyl-gamma-D-glutamyl-meso-2,6-diaminopimelate + D-Alanyl-D-alanine <=> ADP + Orthophosphate + UDP-N-acetylmuramoyl-L-alanyl-D-glutamyl-6-carboxy-L-lysyl-D-alanyl-D-alanine (R04617, EC 6.3.2.10). Catalysed by UDP-N-acetylmuramoyl-tripeptide--D-alanyl-D-alanine ligase: BSR55_01610.
  L-Homoserine <=> L-Aspartate 4-semialdehyde. L-Homoserine + NAD+ <=> L-Aspartate 4-semialdehyde + NADH + H+ (R01773, EC 1.1.1.3). Catalysed by homoserine dehydrogenase: BSR55_19630.
  L-Homoserine <=> L-Aspartate 4-semialdehyde. L-Homoserine + NADP+ <=> L-Aspartate 4-semialdehyde + NADPH + H+ (R01775, EC 1.1.1.3). Catalysed by homoserine dehydrogenase: BSR55_19630.

Compounds on the reference map, across all species:
Acetyl-CoA; 2-Oxoglutarate; L-Lysine; L-Aspartate; L-Homoserine; 2-Oxoadipate; L-Aspartate 4-semialdehyde; N6-(L-1,3-Dicarboxypropyl)-L-lysine; LL-2,6-Diaminoheptanedioate; meso-2,6-Diaminoheptanedioate; L-2-Aminoadipate; (R)-2-Hydroxybutane-1,2,4-tricarboxylate; 4-Phospho-L-aspartate; L-2-Amino-6-oxoheptanedioate; 2,3,4,5-Tetrahydrodipicolinate; (Z)-But-1-ene-1,2,4-tricarboxylate; L-2-Aminoadipate 6-semialdehyde; N6-Acetyl-LL-2,6-diaminoheptanedioate; N-Succinyl-LL-2,6-diaminoheptanedioate; N-Succinyl-2-L-amino-6-oxoheptanedioate; UDP-N-acetylmuramoyl-L-alanyl-gamma-D-glutamyl-meso-2,6-diaminopimelate; UDP-N-acetylmuramoyl-L-alanyl-D-glutamyl-6-carboxy-L-lysyl-D-alanyl-D-alanine; alpha-Aminoadipoyl-S-acyl enzyme; N-Acetyl-L-2-amino-6-oxopimelate; L-2-Aminoadipate adenylate; Homoisocitrate; L-Pyrrolysine; LysW-gamma-L-alpha-aminoadipate; LysW-gamma-L-alpha-aminoadipyl 6-phosphate; LysW-gamma-L-alpha-aminoadipate 6-semialdehyde; LysW-gamma-L-lysine; (2S,4S)-4-Hydroxy-2,3,4,5-tetrahydrodipicolinate; (2R,3R)-3-Methylornithine; (2R,3R)-3-Methylornithinyl-N6-lysine; (2R,3R)-3-Methylglutamyl-5-semialdehyde-N6-lysine

Modules complete in this genome:
  Lysine biosynthesis, succinyl-DAP pathway, aspartate => lysine (M00016)

Related pathways:
  Glycolysis / Gluconeogenesis; Citrate cycle (TCA cycle); Alanine, aspartate and glutamate metabolism; Glycine, serine and threonine metabolism; Lysine degradation; Peptidoglycan biosynthesis; Pyruvate metabolism
